Organism: Homo sapiens
Evidence: text mining, prediction, high-throughput screens or automatic expansion of pathway diagrams; not curated as such by hand

Text-mined or predicted regulation:
1. GSK3B (Glycogen synthase kinase-3 beta) acts on [this gene product] [NetworKIN; PMID 17570479]
2. MAPK1 (Mitogen-activated protein kinase 1) acts on [this gene product] [NetworKIN; PMID 17570479]
3. MAPK14 (Mitogen-activated protein kinase 14) acts on [this gene product] [NetworKIN; PMID 17570479]
4. FOXN1 (Forkhead box protein N1) induces transcription of [this gene product] [ExTRI; PMID 20693977, 23444401]
5. CUX1 (Homeobox protein cut-like 1) induces transcription of [this gene product] [ExTRI; PMID 22302795]
6. CUX1 (Protein CASP) induces transcription of [this gene product] [ExTRI; PMID 22302795]
7. EGR2 (E3 SUMO-protein ligase EGR2) induces transcription of [this gene product] [ExTRI; PMID 22302795]
8. EZH2 (Histone-lysine N-methyltransferase EZH2) induces transcription of [this gene product] [ExTRI; PMID 23624931]
9. GATA3 (Trans-acting T-cell-specific transcription factor GATA-3) induces transcription of [this gene product] [ExTRI; PMID 23471993]
10. JUN (Transcription factor Jun) induces transcription of [this gene product] [ExTRI; PMID 22302795]
11. ZFHX4 (Zinc finger homeobox protein 4) induces transcription of [this gene product] [ExTRI; PMID 24440720]
12. Transcription factors without a cited paper, each regulates transcription of [this gene product]: CEBPA, E2F1, E2F4, ETS1, HNF4A, SOX2, TFAP2C, ZNF263 [PAZAR, DoRothEA confidence D]; CTCF [ARACNe-GTEx, ENCODE-distal, PAZAR, DoRothEA confidence D]; E2F5, ELF1, GLYR1, KLF1, MAZ, PRDM14, SMAD5, THAP1, ZNF197, ZNF644, ZNF740, ZNF766, ZNF83 [ReMap, DoRothEA confidence D]; EGR1 [PAZAR, ReMap, DoRothEA confidence B]; RAD21 [ENCODE-distal]
13. Phosphorylation at Ser1535 by CDK2 [KEA; PMID 17570479]; GSK3B [KEA; PMID 17570479]; MAPK1 [KEA; PMID 17570479]; MAPK14 [KEA; PMID 17570479]
14. Phosphorylation at Ser1537 by CDK2 [KEA; PMID 17570479]

Target: CHD4
Identifier: Q14839
Protein name: ATP-dependent chromatin remodeler CHD4